NAD metabolism in Clostridium niameyense DSM 100441
Subsystem of AGORA2 Clostridium niameyense DSM 100441, a genome-scale metabolic model of Clostridium niameyense DSM 100441, version 2.01. It holds 14 reactions and 10 genes.

reaction | equation | compartment | EC | gene rule | PMID
NAD diphosphatase | H2O + NAD+ => AMP + 2 H+ + NMN | cytosol | 3.6.1.22, 3.6.1.9 | BN1711_RS00060 | -
nicotinamide-nucleotide adenylyltransferase | ATP + H+ + NMN => NAD+ + Diphosphate | cytosol | 2.7.7.1, 2.7.7.18 | BN1711_RS03490 | -
Nicotinamide-D-Ribonucleotide Amidohydrolase | H2O + NMN <=> Ammonium + Nicotinate D-ribonucleotide | cytosol | 3.5.1.42 | BN1711_RS11365 | -
Nicotinate-Nucleotide Adenylyltransferase | ATP + H+ + Nicotinate D-ribonucleotide => Deamino-NAD+ + Diphosphate | cytosol | 2.7.7.1, 2.7.7.18 | BN1711_RS03490 | -
NAD synthase (nh3) | ATP + Deamino-NAD+ + Ammonium => AMP + H+ + NAD+ + Diphosphate | cytosol | 6.3.1.5, 6.3.5.1 | BN1711_RS10075 | -
Nicotinate-nucleotide dimethylbenzimidazole phosphoribosyltransferase | 5,6-Dimethylbenzimidazole + Nicotinate D-ribonucleotide => N1-(5-Phospho-alpha-D-ribosyl)-5,6-dimethylbenzimidazole + H+ + Nicotinate | cytosol | 2.4.2.21 | - | -
nicotinic acid mononucleotide pyrophosphorylase | ATP + H2O + Nicotinate + 5-Phospho-alpha-D-ribose 1-diphosphate => ADP + Nicotinate D-ribonucleotide + phosphate + Diphosphate | cytosol | 6.3.4.21 | BN1711_RS08225 | -
Nicotinate D-Ribonucleotide Phosphohydrolase | H2O + Nicotinate D-ribonucleotide => Nicotinate D-ribonucleoside + phosphate | cytosol | 3.1.3.-, 3.1.3.5 | BN1711_RS06310 or BN1711_RS11025 | -
nucleotide phosphatase | H+ + Nicotinate + alpha-D-Ribose 1-phosphate <=> Nicotinate D-ribonucleoside + phosphate | cytosol | 2.4.2.1 | BN1711_RS07685 | -
NAPRTase | H+ + Nicotinate + 5-Phospho-alpha-D-ribose 1-diphosphate => Nicotinate D-ribonucleotide + Diphosphate | cytosol | 2.4.2.11 | BN1711_RS08225 | -
NAD Kinase | ATP + NAD+ => ADP + H+ + NADP+ | cytosol | 2.7.1.23 | BN1711_RS07755 | -
NAD kinase (dTTP) | dTTP + NAD+ => dTDP + H+ + NADP+ | cytosol | 2.7.1.23 | BN1711_RS07755 | -
Purine-Nucleoside Phosphorylase | phosphate + N-Ribosylnicotinamide <=> H+ + Nicotinamide + alpha-D-Ribose 1-phosphate | cytosol | 2.4.2.-, 2.4.2.1 | BN1711_RS07685 or BN1711_RS07685 | -
nicotinamidase | H2O + Nicotinamide => Nicotinate + Ammonium | cytosol | 3.5.1.19 | BN1711_RS08645 | -

Genes: BN1711_RS00060, BN1711_RS07755, BN1711_RS10075, BN1711_RS08225, BN1711_RS03490, BN1711_RS08645, BN1711_RS07685, BN1711_RS06310, BN1711_RS11025, BN1711_RS11365